7,8-dihydroneopterin triphosphate biosynthesis in Paraglaciecola mesophila

Class: Cofactor biosynthesis. Proteins placed by automatic annotation (unreviewed entries).

Sub-pathway: 7,8-dihydroneopterin triphosphate from GTP
Step 1 of 1: GTP cyclohydrolase I (EC 3.5.4.16). Genes: folE (FX988_02027, A0A857JLB7), folE2 (FX988_02976, A0A857JMZ1)
  GTP + H2O = 7,8-dihydroneopterin 3'-triphosphate + formate + H(+) [RHEA:17473]
